EMBL GEMs Legionella norrlandica LEGN: Glutamate metabolism
Organism: Legionella norrlandica LEGN
4 reactions and 4 genes.
The model file names no subsystems; reactions are grouped by the subsystem or pathway that their identifiers have in BiGG, VMH, KEGG or MetaCyc, so a group may be only a fragment of its pathway.

1. Glutaminase (GLUN), EC 6.3.5.5
   L-Glutamine + H2O → L-Glutamate + Ammonium  (cytosol)
   Genes: WP_081964910.1

2. Glutamate Decarboxylase (GLUDC), EC 4.1.1.15
   L-Glutamate + H+ → 4-Aminobutanoate + CO2  (cytosol)
   Genes: WP_035887984.1

3. Glutamate dehydrogenase  NAD (GLUDxi), EC 1.4.1.4
   L-Glutamate + H2O + Nicotinamide adenine dinucleotide → 2-Oxoglutarate + H+ + Nicotinamide adenine dinucleotide - reduced + Ammonium  (cytosol)
   Genes: WP_035887856.1

4. Glutaminase (GLUNpp), EC 6.3.5.5
   L-Glutamine + H2O → L-Glutamate + Ammonium  (periplasm)
   Genes: WP_035886467.1

Genes: WP_035887984.1, WP_035887856.1, WP_081964910.1, WP_035886467.1